A KEGG organism pathway
Organism: Psychroflexus sp. ALD_RP9 (Prokaryotes > Bacteria > Bacteroidota > Psychroflexus)
Genes are placed on KEGG's reference pathway by orthology. The organism may not use every step.
Only part of this genome's gene assignments is listed here.

Genes
- pfkA (IMZ30_00770): 6-phosphofructokinase [K00850; EC 2.7.1.11]
- ppk1 (IMZ30_09945): polyphosphate kinase 1 [K00937; EC 2.7.4.1]
- IMZ30_10250: polyribonucleotide nucleotidyltransferase [K00962; EC 2.7.7.8]
- eno (IMZ30_03135): phosphopyruvate hydratase [K01689; EC 4.2.1.11]
- rho (IMZ30_11095): transcription termination factor Rho [K03628]
- IMZ30_00980: RecQ family ATP-dependent DNA helicase [K03654; EC 5.6.2.4]
- recQ (IMZ30_08300): DNA helicase RecQ [K03654; EC 5.6.2.4]
- recQ (IMZ30_11290): DNA helicase RecQ [K03654; EC 5.6.2.4]
- dnaK (IMZ30_09905): molecular chaperone DnaK [K04043]
- groL (IMZ30_03115): chaperonin GroEL [K04077; EC 5.6.1.7]
- IMZ30_09795: DEAD/DEAH box helicase [K05592; EC 5.6.2.7]
- rnr (IMZ30_05050): ribonuclease R [K12573; EC 3.1.13.1]
- rny (IMZ30_00220): ribonucrease Y [K18682; EC 3.1.-.-]

Name of this pathway: RNA degradation - Psychroflexus sp. ALD_RP9
KEGG pathway psyd03018
Class: Genetic Information Processing > Folding, sorting and degradation
